Sucrose biosynthesis in Cucurbita moschata

Class: Glycan biosynthesis. Proteins placed by automatic annotation (unreviewed entries).

Sub-pathway: sucrose from D-fructose 6-phosphate and UDP-alpha-D-glucose
Step 1 of 2: sucrose-phosphate synthase (EC 2.4.1.14). Genes: LOC111437230 (A0A6J1ERW4), LOC111443549 (A0A6J1FFA4), LOC111445569 (A0A6J1FHU0), LOC111459930 (A0A6J1H2N7), LOC111461522 (A0A6J1HC95), LOC111464322 (A0A6J1HHB0)
  beta-D-fructose 6-phosphate + UDP-alpha-D-glucose = sucrose 6(F)-phosphate + UDP + H(+) [RHEA:22172]
Step 2 of 2: sucrose-phosphate phosphatase (EC 3.1.3.24). Genes: LOC111441900 (A0A6J1F3S7), LOC111449724 (A0A6J1G152)
  sucrose 6(F)-phosphate + H2O = sucrose + phosphate [RHEA:19289]
